Pantothenate and CoA biosynthesis - Actinobacteria bacterium
KEGG pathway abai00770
Organism: Actinobacteria bacterium (Prokaryotes > Bacteria > Actinomycetota > unclassified Actinomycetes)
Derived from the reference map by orthology, which does not show that the pathway is active here.
Only part of this genome's gene assignments is listed here.
Class: Metabolism > Metabolism of cofactors and vitamins

## Coenzyme A biosynthesis, pantothenate => CoA (module M00120, complete in this genome)
Step 1: Pantothenate => D-4'-Phosphopantothenate. ATP + Pantothenate <=> ADP + D-4'-Phosphopantothenate (R03018, EC 2.7.1.33). Catalysed by type I pantothenate kinase: IMCC26256_1184; type III pantothenate kinase: IMCC26256_11253.
Step 2: D-4'-Phosphopantothenate => (R)-4'-Phosphopantothenoyl-L-cysteine. CTP + D-4'-Phosphopantothenate + L-Cysteine <=> CMP + Diphosphate + (R)-4'-Phosphopantothenoyl-L-cysteine (R04231, EC 6.3.2.5). Catalysed by phosphopantothenoylcysteine decarboxylase / phosphopantothenate---cysteine ligase: IMCC26256_111035.
Step 3: (R)-4'-Phosphopantothenoyl-L-cysteine => Pantetheine 4'-phosphate. (R)-4'-Phosphopantothenoyl-L-cysteine <=> Pantetheine 4'-phosphate + CO2 (R03269, EC 4.1.1.36). Catalysed by phosphopantothenoylcysteine decarboxylase / phosphopantothenate---cysteine ligase: IMCC26256_111035.
Step 4: Pantetheine 4'-phosphate <=> Dephospho-CoA. ATP + Pantetheine 4'-phosphate <=> Diphosphate + Dephospho-CoA (R03035, EC 2.7.7.3). Catalysed by pantetheine-phosphate adenylyltransferase: IMCC26256_11764.
Step 5: Dephospho-CoA => CoA. ATP + Dephospho-CoA <=> ADP + CoA (R00130, EC 2.7.1.24). Catalysed by dephospho-CoA kinase: IMCC26256_111228.

## Pantothenate biosynthesis, valine/L-aspartate => pantothenate (module M00119, partly present)
Step 1: L-Valine <=> 3-Methyl-2-oxobutanoic acid. L-Valine + 2-Oxoglutarate <=> 3-Methyl-2-oxobutanoic acid + L-Glutamate (R01214, EC 2.6.1.42). Catalysed by branched-chain amino acid aminotransferase: IMCC26256_111656, IMCC26256_11680.
Step 2: 3-Methyl-2-oxobutanoic acid => 2-Dehydropantoate. 5,10-Methylenetetrahydrofolate + 3-Methyl-2-oxobutanoic acid + H2O <=> Tetrahydrofolate + 2-Dehydropantoate (R01226, EC 2.1.2.11). Catalysed by 3-methyl-2-oxobutanoate hydroxymethyltransferase: IMCC26256_112330.
Step 3: 2-Dehydropantoate <=> (R)-Pantoate. Reaction R02472.
Step 4: New starting compound: L-Aspartate => beta-Alanine. Reaction R00489.
Step 5: (R)-Pantoate + beta-Alanine => Pantothenate. ATP + (R)-Pantoate + beta-Alanine <=> AMP + Diphosphate + Pantothenate (R02473, EC 6.3.2.1). Catalysed by pantoate--beta-alanine ligase: IMCC26256_11250.

## Further reactions
- 3-Aminopropanal => beta-Alanine. 3-Aminopropanal + NAD+ + H2O <=> beta-Alanine + NADH + H+ (R00904, EC 1.2.1.3). Catalysed by aldehyde dehydrogenase (NAD+): IMCC26256_111389, IMCC26256_1124, IMCC26256_11645, IMCC26256_11890.
- CoA + Apo-[acyl-carrier protein] => Acyl-carrier protein + Adenosine 3',5'-bisphosphate. CoA + Apo-[acyl-carrier protein] <=> Adenosine 3',5'-bisphosphate + Acyl-carrier protein (R01625, EC 2.7.8.7). Catalysed by holo-[acyl-carrier protein] synthase: IMCC26256_112066.
- Pyruvate => (S)-2-Acetolactate. (S)-2-Acetolactate + CO2 <=> 2 Pyruvate (R00226, EC 2.2.1.6). Catalysed by acetolactate synthase I/II/III large subunit: IMCC26256_111317, IMCC26256_111904, IMCC26256_11516; acetolactate synthase I/III small subunit: IMCC26256_111903.
- (S)-2-Acetolactate => (R)-2,3-Dihydroxy-3-methylbutanoate. (R)-2,3-Dihydroxy-3-methylbutanoate + NADP+ <=> (S)-2-Acetolactate + NADPH + H+ (R04439, EC 1.1.1.86). Catalysed by ketol-acid reductoisomerase: IMCC26256_111902.
- (R)-2,3-Dihydroxy-3-methylbutanoate => 3-Methyl-2-oxobutanoic acid. (R)-2,3-Dihydroxy-3-methylbutanoate <=> 3-Methyl-2-oxobutanoic acid + H2O (R04441, EC 4.2.1.9). Catalysed by dihydroxy-acid dehydratase: IMCC26256_111906.
- Pantetheine => Pantetheine 4'-phosphate. ATP + Pantetheine <=> ADP + Pantetheine 4'-phosphate (R02971, EC 2.7.1.33). Catalysed by type I pantothenate kinase: IMCC26256_1184; type III pantothenate kinase: IMCC26256_11253.
- N-((R)-Pantothenoyl)-L-cysteine => (R)-4'-Phosphopantothenoyl-L-cysteine. ATP + N-((R)-Pantothenoyl)-L-cysteine <=> ADP + (R)-4'-Phosphopantothenoyl-L-cysteine (R04391, EC 2.7.1.33). Catalysed by type I pantothenate kinase: IMCC26256_1184; type III pantothenate kinase: IMCC26256_11253.

## Modules complete in this genome
- Valine/isoleucine biosynthesis, pyruvate => valine / 2-oxobutanoate => isoleucine (M00019)
- Coenzyme A biosynthesis, pantothenate => CoA (M00120)
